A KEGG organism pathway
Organism: Leptosomus discolor (cuckoo roller) (Eukaryotes > Animals > Birds > other Telluraves)
Genes are placed on KEGG's reference pathway by orthology. The organism may not use every step.

[Reactions]
  Nicotinate D-ribonucleotide <=> Deamino-NAD+. ATP + Nicotinate D-ribonucleotide <=> Diphosphate + Deamino-NAD+ (R03005, EC 2.7.7.1, 2.7.7.18). Catalysed by nicotinamide mononucleotide adenylyltransferase: NMNAT2 (104347451), NMNAT3 (104347825), NMNAT1 (104340078).
  Deamino-NAD+ => NAD+. ATP + Deamino-NAD+ + L-Glutamine + H2O <=> AMP + Diphosphate + NAD+ + L-Glutamate (R00257, EC 6.3.5.1). Catalysed by NAD+ synthase (glutamine-hydrolysing): NADSYN1 (104347351).
  Nicotinate D-ribonucleotide <=> Nicotinate. Nicotinate D-ribonucleotide + Diphosphate + ADP + Orthophosphate <=> Nicotinate + 5-Phospho-alpha-D-ribose 1-diphosphate + ATP + H2O + H+ (R01724, EC 6.3.4.21). Catalysed by nicotinate phosphoribosyltransferase: NAPRT (104345541).
  Nicotinate D-ribonucleotide => Nicotinate D-ribonucleoside. Nicotinate D-ribonucleotide + H2O <=> Nicotinate D-ribonucleoside + Orthophosphate (R03346, EC 3.1.3.5). Catalysed by 5'-nucleotidase: NT5M (104347821), NT5C (104340207), NT5C1A (104341848), NT5C2 (104355057), NT5C1B (104350151), 104345579; 5'-nucleotidase: NT5E (104340239).
  Nicotinate D-ribonucleoside <=> Nicotinate. Nicotinate D-ribonucleoside + Orthophosphate <=> Nicotinate + alpha-D-Ribose 1-phosphate + H+ (R02295, EC 2.4.2.1). Catalysed by purine-nucleoside phosphorylase: PNP (104344296).
  Nicotinate D-ribonucleoside => Nicotinate D-ribonucleotide. Nicotinate D-ribonucleotide + ADP <=> Nicotinate D-ribonucleoside + ATP (R03347, EC 2.7.1.173). Catalysed by nicotinamide/nicotinate riboside kinase: 104341205, NMRK2 (104349580), NMRK1 (104341357).
  Deamino-NAD+ => Nicotinate D-ribonucleotide. Deamino-NAD+ + H2O <=> AMP + Nicotinate D-ribonucleotide (R03004, EC 3.6.1.22, 3.6.1.9). Catalysed by ectonucleotide pyrophosphatase/phosphodiesterase family member 1/3: ENPP3 (104340952), ENPP1 (104343639); NAD+ diphosphatase: NUDT12 (104345056), NUDT13 (104352061).
  NAD+ => Nicotinamide. NAD+ + H2O <=> Nicotinamide + ADP-ribose (R00102, EC 3.2.2.6). Catalysed by ADP-ribosyl cyclase 1: CD38 (104340997); ADP-ribosyl cyclase 2: BST1 (104353367); NAD(+) hydrolase SARM1: SARM1 (104348534).
  1-Methylnicotinamide => N1-Methyl-4-pyridone-5-carboxamide. 1-Methylnicotinamide + Oxygen + H2O <=> N1-Methyl-4-pyridone-5-carboxamide + Hydrogen peroxide + H+ (R04085, EC 1.2.3.1). Catalysed by aldehyde oxidase: AOX1 (104349693).
  1-Methylnicotinamide => N1-Methyl-2-pyridone-5-carboxamide. 1-Methylnicotinamide + Oxygen + H2O <=> N1-Methyl-2-pyridone-5-carboxamide + Hydrogen peroxide + H+ (R08408, EC 1.2.3.1). Catalysed by aldehyde oxidase: AOX1.
  NAD+ => Nicotinamide D-ribonucleotide. NAD+ + H2O <=> AMP + Nicotinamide D-ribonucleotide (R00103, EC 3.6.1.22, 3.6.1.9). Catalysed by ectonucleotide pyrophosphatase/phosphodiesterase family member 1/3: ENPP3, ENPP1; NAD+ diphosphatase: NUDT12, NUDT13.
  Nicotinamide D-ribonucleotide <=> NAD+. ATP + Nicotinamide D-ribonucleotide <=> Diphosphate + NAD+ (R00137, EC 2.7.7.1, 2.7.7.18). Catalysed by nicotinamide mononucleotide adenylyltransferase: NMNAT2, NMNAT3, NMNAT1.
  NAD+ => NADP+. ATP + NAD+ <=> ADP + NADP+ (R00104, EC 2.7.1.23). Catalysed by NAD+ kinase: NADK (104346959), NADK2 (104354837).
  NADP+ => Nicotinamide. NADP+ + Nicotinate <=> Nicotinamide + Nicotinic acid adenine dinucleotide phosphate (R00119, EC 2.4.99.20). Catalysed by ADP-ribosyl cyclase 1: CD38; ADP-ribosyl cyclase 2: BST1.
  NAD+ => Nicotinamide. NAD+ + Histone N6-acetyl-L-lysine + H2O <=> Nicotinamide + Histone-L-lysine + O-Acetyl-ADP-ribose + H+ (R10633, EC 2.3.1.286). Catalysed by NAD-dependent protein deacetylase sirtuin 1: SIRT1 (104346099); NAD-dependent protein deacetylase sirtuin 3: SIRT3 (104345363); NAD-dependent protein deacetylase/lipoamidase sirtuin 4: SIRT4 (104353947); NAD-dependent protein deacetylase sirtuin 5: SIRT5 (104347117); NAD-dependent protein deacetylase sirtuin 6: SIRT6 (104341634); NAD-dependent protein deacetylase sirtuin 7: SIRT7 (104349967).
  NAD+ => Nicotinamide. NAD+ + Protein N6-acetyl-L-lysine + H2O <=> Nicotinamide + Protein lysine + O-Acetyl-ADP-ribose + H+ (R10634, EC 2.3.1.286). Catalysed by NAD-dependent protein deacetylase sirtuin 1: SIRT1; NAD-dependent protein deacetylase sirtuin 3: SIRT3; NAD-dependent protein deacetylase/lipoamidase sirtuin 4: SIRT4; NAD-dependent protein deacetylase sirtuin 5: SIRT5; NAD-dependent protein deacetylase sirtuin 6: SIRT6; NAD-dependent protein deacetylase sirtuin 7: SIRT7.
  NAD+ <=> NADP+. NADPH + NAD+ + H+ <=> NADP+ + NADH + H+ (R13176, EC 7.1.1.1). Catalysed by proton-translocating NAD(P)+ transhydrogenase: NNT (104343015).
  Nicotinamide D-ribonucleotide <=> Nicotinamide. Nicotinamide D-ribonucleotide + Diphosphate <=> Nicotinamide + 5-Phospho-alpha-D-ribose 1-diphosphate (R01271, EC 2.4.2.12). Catalysed by nicotinamide phosphoribosyltransferase: NAMPT (104341167).
  Nicotinamide D-ribonucleotide => Nicotinamide-beta-riboside. Nicotinamide D-ribonucleotide + H2O <=> Nicotinamide-beta-riboside + Orthophosphate (R02323, EC 3.1.3.5). Catalysed by 5'-nucleotidase: NT5M, NT5C, NT5C1A, NT5C2, NT5C1B, 104345579; 5'-nucleotidase: NT5E.
  Nicotinamide-beta-riboside <=> Nicotinamide. Nicotinamide-beta-riboside + Orthophosphate <=> Nicotinamide + alpha-D-Ribose 1-phosphate (R02294, EC 2.4.2.1). Catalysed by purine-nucleoside phosphorylase: PNP.
  Nicotinamide-beta-riboside => Nicotinamide D-ribonucleotide. ATP + Nicotinamide-beta-riboside <=> ADP + Nicotinamide D-ribonucleotide (R02324, EC 2.7.1.22). Catalysed by nicotinamide/nicotinate riboside kinase: 104341205, NMRK2, NMRK1.

The pathway described above: Nicotinate and nicotinamide metabolism - Leptosomus discolor (cuckoo roller)
KEGG pathway ldi00760
Class: Metabolism > Metabolism of cofactors and vitamins
